One subsystem of EMBL GEMs Bartonella vinsonii subsp berkhoffii str Winnie, a genome-scale metabolic model of Bartonella vinsonii subsp berkhoffii str Winnie: 6 reactions and 6 genes.
The model file names no subsystems; reactions are grouped by the subsystem or pathway that their identifiers have in BiGG, VMH, KEGG or MetaCyc, so a group may be only a fragment of its pathway.

reaction | equation | compartment | EC | gene rule | PMID
Glycerol-3-phosphate dehydrogenase (ubiquinone-8) | Glycerol 3-phosphate + Ubiquinone-8 → Dihydroxyacetone phosphate + Ubiquinol-8 | cytosol | - | WP_015399035.1 | -
L-Lactate dehydrogenase (ubiquinone) | L-Lactate + Ubiquinone-8 → Pyruvate + Ubiquinol-8 | cytosol | 1.1.2.3 | WP_026501309.1 | -
L-Lactate dehydrogenase (menaquinone) | L-Lactate + Menaquinone 8 → Menaquinol 8 + Pyruvate | cytosol | 1.1.2.3 | WP_026501309.1 | -
NADPH Quinone Reductase (Ubiquinone-8) | H+ + NADPH + Ubiquinone-8 → NADP+ + Ubiquinol-8 | cytosol | - | WP_015399115.1 | -
QRr | H+ + NADPH + Ubiquinone → NADP+ + Ubiquinol | cytosol | - | WP_015399115.1 | -
Thioredoxin reductase (NADPH) | H+ + NADPH + Oxidized thioredoxin → NADP+ + Reduced thioredoxin | cytosol | 1.8.1.9 | WP_015399206.1 or WP_015399419.1 or (WP_010704480.1 and WP_015399206.1) or (WP_015399206.1 and WP_015399419.1) | -

Genes: WP_015399035.1, WP_026501309.1, WP_015399115.1, WP_015399206.1, WP_015399419.1, WP_010704480.1

Subsystem: Oxidative Phosphorylation